(3S)-linalool biosynthesis

Organism: Zea mays P39
Source: MaizeGDB_E2P2_P39 E2P2 pathway table (computationally predicted pathway/genome database)

Reaction steps:
1. prenyl diphosphate + 3-methylbut-3-en-1-yl diphosphate => geranyl diphosphate + diphosphate (EC 2.5.1.1; GPPSYN-RXN)
   enzyme: dimethylallyltranstransferase, encoded by Zm00040ab114870, Zm00040ab346620
2. geranyl diphosphate + H2O => (3S)-linalool + diphosphate (EC 4.2.3.25; 4.2.3.25-RXN)
   enzyme: S-linalool synthase, encoded by Zm00040ab222690, Zm00040ab222720, Zm00040ab245530, Zm00040ab245580

Genes (6): Zm00040ab114870, Zm00040ab346620, Zm00040ab222690, Zm00040ab222720, Zm00040ab245530, Zm00040ab245580

Identifier: PWY-7141
Synonyms: (S)-linalool biosynthesis; S-(+)-linalool biosynthesis
Pathway class: Aroma Compound Biosynthesis; Linalool Biosynthesis
Linked pathways: prenyl diphosphate -> mevalonate pathway I
Expected taxonomic range: Eukaryota
Expected taxonomic range: Eukaryota
References: PMID 15031409, 17440821, 15668008, 21488169, 11848932, 7864636, 20675444

Summary (from the reference record of this pathway):
General Background Linalool (3,7-dimethyl-1,6-octadien-3-ol), also spelt linaloöl) is an acyclic monoterpene alcohol with a pleasant fragrance associated with a diverse array of plants [PMID 7522061]. It is found in lavender, bergamot, jasmine, basil, rosemary, sage, star-anise, cinnamon, clove, nutmeg, coriander, cardamom, ginger, black pepper and mandarin, and is one of the three terpene compounds principally responsible for Muscat aroma. Linalool is a primary compound in floral scent research. Both enantiomeric forms, (3R)-linalool and (3S)-linalool, occur in nature. Linalool is involved as an attractant in plant interactions with pollinators, herbivores and parasitoids. It has also been shown to be induced by artificial wounding and by jasmonic acid [PMID 17440821]. The de novo synthesis of linalool has been demonstrated in floral tissues [PMID 17440821], barks and roots. Junipers, dicots and monocots emit linalool along with other monoterpenoids. Even though fungi typically do not produce monoterpenes, the de novo synthesis of linalool was demonstrate in some fungi, including the wine yeast strain, Saccharomyces cerevisiae M522, in the absence of grape derived precursors [PMID 15668008]. Recently, it has been demonstrated that linalool is a potent precursor for an advanced biofuel. It can be chemically converted to 1-methyl-cyclopent-2-enol and isobutylene. Dehydration of the alcohol gives rise to methylcyclopentadiene dimers which can be converted into a high density fuel [PMID 21488169]. About this Pathway This pathway naturally occurs in the plant Clarkia breweri, which produces a variety of terpenoids, with (3S)-linalool being a predominant one. GPP synthase (GPPS) catalyzes the synthesis of the C10 monoterpene geranyl diphosphate (GPP) from the C5 compounds isopentenyl diphosphate and dimethylallyl diphosphate [PMID 11848932]. A cDNA encoding the small subunit of the enzyme was isolated from Clarkia breweri and shown to have 45% amino acid sequence identity to the Mentha x piperita GPPS small subunit (GPPS.SSU) [PMID 15031409]. When the Clarkia breweri small subunit was coexpressed with the large subunit of GPPS from Mentha x piperita, it demonstrated geranyl diphosphate synthase activity in vitro [PMID 15031409]. The gene encoding the large subunit of the enzyme has not yet been isolated from Clarkia breweri. (3S)-linalool is produced in a single step from geranylpyrophosphate (GPP) by the monomeric enzyme EC 4.2.3.25, S-linalool synthase (LIS) [PMID 7864636]. LIS activity is detected only in floral tissues of the plant. The pathway was engineered in Saccharomyces cerevisiae to promote the production of (3S)-linalool for commercial purposes. The HMG genes were mutated in Saccharomyces cerevisiae to increase flux through the mevalonate pathway, giving rise to a higher yield of the precursor geranyl diphosphate. The Clarkia breweri Lis gene was simultaneously introduced to produce (S)-linalool synthase which led to enhanced synthesis of (3S)-linalool in yeast [PMID 20675444].
